Organism: Gopherus agassizii. Proteins placed by automatic annotation (unreviewed entries).

Sub-pathway: L-serine from 3-phospho-D-glycerate
Step 1 of 3: phosphoglycerate dehydrogenase (EC 1.1.1.95). Genes: ENSGAGG00000000970.1 (A0A452GHW0)
  (2R)-3-phosphoglycerate + NAD(+) = 3-phosphooxypyruvate + NADH + H(+) [RHEA:12641]
Step 2 of 3: phosphoserine transaminase (EC 2.6.1.52). Genes: ENSGAGG00000016269.1 (A0A452I3Q5)
  O-phospho-L-serine + 2-oxoglutarate = 3-phosphooxypyruvate + L-glutamate [RHEA:14329]
Step 3 of 3: phosphoserine phosphatase (EC 3.1.3.3). Genes: ENSGAGG00000022433.1 (A0A452ISV8)
  O-phospho-L-serine + H2O = L-serine + phosphate [RHEA:21208]
  O-phospho-D-serine + H2O = D-serine + phosphate [RHEA:24873]

Pathway: L-serine biosynthesis (amino-acid biosynthesis) in Gopherus agassizii.
